A KEGG organism pathway
Organism: Strongylocentrotus purpuratus (purple sea urchin) (Eukaryotes > Animals > other Deuterostomes > Echinoderms)
Genes are placed on KEGG's reference pathway by orthology. The organism may not use every step.

## Reaction sequence 1
(1) alpha-D-Glucose => alpha-D-Glucose 6-phosphate. ATP + alpha-D-Glucose <=> ADP + alpha-D-Glucose 6-phosphate (R01786, EC 2.7.1.1). Catalysed by hexokinase: 581884, gck (594105). Alternatively: alpha-D-Glucose + ADP <=> alpha-D-Glucose 6-phosphate + AMP (R09085, EC 2.7.1.147). Catalysed by ADP-dependent glucokinase: adpgk (588810), 594179.
(2) alpha-D-Glucose 6-phosphate <=> D-Fructose 6-phosphate (R13199, EC 5.3.1.9). Catalysed by glucose-6-phosphate isomerase: 762939, 764863.
(3) D-Fructose 6-phosphate => D-Fructose 1,6-bisphosphate. ATP + D-Fructose 6-phosphate <=> ADP + D-Fructose 1,6-bisphosphate (R00756, EC 2.7.1.11). Catalysed by 6-phosphofructokinase 1: 548617.
(4) D-Fructose 1,6-bisphosphate <=> Glycerone phosphate + D-Glyceraldehyde 3-phosphate (R01068, EC 4.1.2.13). Catalysed by fructose-bisphosphate aldolase, class I: 548623.
(5) Glycerone phosphate <=> D-Glyceraldehyde 3-phosphate. D-Glyceraldehyde 3-phosphate <=> Glycerone phosphate (R01015, EC 5.3.1.1). Catalysed by triosephosphate isomerase (TIM): 115922580, 548616.
(6) D-Glyceraldehyde 3-phosphate <=> 3-Phospho-D-glyceroyl phosphate. D-Glyceraldehyde 3-phosphate + Orthophosphate + NAD+ <=> 3-Phospho-D-glyceroyl phosphate + NADH + H+ (R01061, EC 1.2.1.12). Catalysed by glyceraldehyde 3-phosphate dehydrogenase (phosphorylating): 115918053, 578260.
(7) 3-Phospho-D-glyceroyl phosphate <=> 3-Phospho-D-glycerate. ATP + 3-Phospho-D-glycerate <=> ADP + 3-Phospho-D-glyceroyl phosphate (R01512, EC 2.7.2.3). Catalysed by phosphoglycerate kinase: 100890751.
(8) 3-Phospho-D-glycerate <=> 2-Phospho-D-glycerate. 2-Phospho-D-glycerate <=> 3-Phospho-D-glycerate (R01518, EC 5.4.2.12). Catalysed by 2,3-bisphosphoglycerate-independent phosphoglycerate mutase: 591606.
(9) 2-Phospho-D-glycerate <=> Phosphoenolpyruvate. 2-Phospho-D-glycerate <=> Phosphoenolpyruvate + H2O (R00658, EC 4.2.1.11). Catalysed by enolase 1/2/3: 115918697, 579256; enolase 4: eno4 (583138).
(10) Phosphoenolpyruvate => Pyruvate. ATP + Pyruvate <=> ADP + Phosphoenolpyruvate (R00200, EC 2.7.1.40). Catalysed by pyruvate kinase: 592628.

## Reaction sequence 2
(1) Oxaloacetate => Phosphoenolpyruvate. GTP + Oxaloacetate <=> GDP + Phosphoenolpyruvate + CO2 (R00431, EC 4.1.1.32). Catalysed by phosphoenolpyruvate carboxykinase (GTP): 752532. Alternatively: ITP + Oxaloacetate <=> IDP + Phosphoenolpyruvate + CO2 (R00726, EC 4.1.1.32). Catalysed by phosphoenolpyruvate carboxykinase (GTP): 752532.
(2) Phosphoenolpyruvate <=> 2-Phospho-D-glycerate. Reaction R00658 (115918697, 579256, eno4), as in step 9 of reaction sequence 1.
(3) 2-Phospho-D-glycerate <=> 3-Phospho-D-glycerate. Reaction R01518 (591606), as in step 8 of reaction sequence 1.
(4) 3-Phospho-D-glycerate <=> 3-Phospho-D-glyceroyl phosphate. Reaction R01512 (100890751), as in step 7 of reaction sequence 1.
(5) 3-Phospho-D-glyceroyl phosphate <=> D-Glyceraldehyde 3-phosphate. Reaction R01061 (115918053, 578260), as in step 6 of reaction sequence 1.
(6) D-Glyceraldehyde 3-phosphate <=> Glycerone phosphate. Reaction R01015 (115922580, 548616), as in step 5 of reaction sequence 1.
(7) Glycerone phosphate + D-Glyceraldehyde 3-phosphate <=> D-Fructose 1,6-bisphosphate. Reaction R01068 (548623), as in step 4 of reaction sequence 1.
(8) D-Fructose 1,6-bisphosphate => D-Fructose 6-phosphate. D-Fructose 1,6-bisphosphate + H2O <=> D-Fructose 6-phosphate + Orthophosphate (R00762, EC 3.1.3.11). Catalysed by fructose-1,6-bisphosphatase I: 577064, 588688.

## Reaction sequence 3
(1) Pyruvate + Thiamin diphosphate => 2-(alpha-Hydroxyethyl)thiamine diphosphate. Pyruvate + Thiamin diphosphate <=> 2-(alpha-Hydroxyethyl)thiamine diphosphate + CO2 (R00014, EC 1.2.4.1). Catalysed by pyruvate dehydrogenase E1 component subunit alpha: 752050; pyruvate dehydrogenase E1 component subunit beta: pdhb (100891958).
(2) 2-(alpha-Hydroxyethyl)thiamine diphosphate + Enzyme N6-(lipoyl)lysine <=> [Dihydrolipoyllysine-residue acetyltransferase] S-acetyldihydrolipoyllysine + Thiamin diphosphate (R03270, EC 1.2.4.1). Catalysed by pyruvate dehydrogenase E1 component subunit alpha: 752050; pyruvate dehydrogenase E1 component subunit beta: pdhb.
(3) [Dihydrolipoyllysine-residue acetyltransferase] S-acetyldihydrolipoyllysine <=> Acetyl-CoA + Enzyme N6-(dihydrolipoyl)lysine. Acetyl-CoA + Enzyme N6-(dihydrolipoyl)lysine <=> CoA + [Dihydrolipoyllysine-residue acetyltransferase] S-acetyldihydrolipoyllysine (R02569, EC 2.3.1.12). Catalysed by pyruvate dehydrogenase E2 component (dihydrolipoyllysine-residue acetyltransferase): dlat (576867).
  Alternative to steps 1-3: Pyruvate => Acetyl-CoA. Pyruvate + CoA + NAD+ <=> Acetyl-CoA + CO2 + NADH + H+ (R00209, EC 1.2.1.104). Catalysed by pyruvate dehydrogenase E1 component subunit alpha: 752050; pyruvate dehydrogenase E1 component subunit beta: pdhb; dihydrolipoyl dehydrogenase: dld (577103); pyruvate dehydrogenase E2 component (dihydrolipoyllysine-residue acetyltransferase): dlat.
(4) Enzyme N6-(dihydrolipoyl)lysine <=> Enzyme N6-(lipoyl)lysine. Enzyme N6-(dihydrolipoyl)lysine + NAD+ <=> Enzyme N6-(lipoyl)lysine + NADH + H+ (R07618, EC 1.8.1.4). Catalysed by dihydrolipoyl dehydrogenase: dld.

## Further reactions
  alpha-D-Glucose <=> beta-D-Glucose (R01602, EC 5.1.3.3). Catalysed by aldose 1-epimerase: 585847, 589863, 755969.
  beta-D-Glucose => beta-D-Glucose 6-phosphate. ATP + beta-D-Glucose <=> ADP + beta-D-Glucose 6-phosphate (R01600, EC 2.7.1.1). Catalysed by hexokinase: 581884, gck.
  beta-D-Glucose <=> beta-D-Glucose 6-phosphate. beta-D-Glucose + ADP <=> beta-D-Glucose 6-phosphate + AMP (R09086, EC 2.7.1.147). Catalysed by ADP-dependent glucokinase: adpgk, 594179.
  alpha-D-Glucose 6-phosphate => alpha-D-Glucose. alpha-D-Glucose 6-phosphate + H2O <=> alpha-D-Glucose + Orthophosphate (R01788, EC 3.1.3.9). Catalysed by glucose-6-phosphatase: 578064, 587212.
  alpha-D-Glucose 6-phosphate <=> beta-D-Glucose 6-phosphate (R02739, EC 5.1.3.15, 5.3.1.9). Catalysed by glucose-6-phosphate 1-epimerase: 100892136, 100894136; glucose-6-phosphate isomerase: 762939, 764863.
  alpha-D-Glucose 6-phosphate <=> beta-D-Fructose 6-phosphate (R02740, EC 5.3.1.9). Catalysed by glucose-6-phosphate isomerase: 762939, 764863.
  2,3-Bisphospho-D-glycerate => 2-Phospho-D-glycerate. 2,3-Bisphospho-D-glycerate + H2O <=> 2-Phospho-D-glycerate + Orthophosphate (R09532, EC 3.1.3.80). Catalysed by multiple inositol-polyphosphate phosphatase / 2,3-bisphosphoglycerate 3-phosphatase: 100891283, 115921721.
  Acetate => Acetyl-CoA. ATP + Acetate + CoA <=> AMP + Diphosphate + Acetyl-CoA (R00235, EC 6.2.1.1). Catalysed by acetyl-CoA synthetase: 115918532, acss1 (585742), 592086.
  Acetaldehyde <=> Acetate. Acetaldehyde + NAD+ + H2O <=> Acetate + NADH + H+ (R00710, EC 1.2.1.3). Catalysed by aldehyde dehydrogenase (NAD+): 105445170, 105445554, 581706, 581754, aldh16a1 (593236), 756945; aldehyde dehydrogenase family 9 member A1: 115918585, 580956, 583864; aldehyde dehydrogenase family 7 member A1: aldh7a1 (588376).
  (S)-Lactate <=> Pyruvate. (S)-Lactate + NAD+ <=> Pyruvate + NADH + H+ (R00703, EC 1.1.1.27). Catalysed by L-lactate dehydrogenase: 115917976, 586683.
  Ethanol <=> Acetaldehyde. Ethanol + NADP+ <=> Acetaldehyde + NADPH + H+ (R00746, EC 1.1.1.2). Catalysed by alcohol dehydrogenase (NADP+): 587281.
  Ethanol <=> Acetaldehyde. Ethanol + NAD+ <=> Acetaldehyde + NADH + H+ (R00754, EC 1.1.1.1). Catalysed by S-(hydroxymethyl)glutathione dehydrogenase / alcohol dehydrogenase: adh5 (579220).
  D-Glucose 1-phosphate <=> alpha-D-Glucose 6-phosphate (R00959, EC 5.4.2.2). Catalysed by phosphoglucomutase: 575075; phosphoglucomutase / phosphopentomutase: 763027.

## Other genes on the map
  pdhx (577260): pyruvate dehydrogenase protein X component [K13997]

## Compounds on the reference map, across all species
Pyruvate; Acetyl-CoA; D-Glucose; Acetate; Oxaloacetate; Thiamin diphosphate; Phosphoenolpyruvate; Acetaldehyde; D-Fructose 6-phosphate; D-Glucose 1-phosphate; Glycerone phosphate; D-Glyceraldehyde 3-phosphate; (S)-Lactate; 3-Phospho-D-glycerate; beta-D-Glucose; 3-Phospho-D-glyceroyl phosphate; alpha-D-Glucose; D-Fructose 1,6-bisphosphate; Ethanol; 2-Phospho-D-glycerate; alpha-D-Glucose 6-phosphate; 2,3-Bisphospho-D-glycerate; beta-D-Glucose 6-phosphate; Salicin; 2-(alpha-Hydroxyethyl)thiamine diphosphate; Arbutin; Arbutin 6-phosphate; Salicin 6-phosphate; Enzyme N6-(lipoyl)lysine; Enzyme N6-(dihydrolipoyl)lysine; [Dihydrolipoyllysine-residue acetyltransferase] S-acetyldihydrolipoyllysine

Name of this pathway: Glycolysis / Gluconeogenesis - Strongylocentrotus purpuratus (purple sea urchin)
KEGG pathway spu00010
Class: Metabolism > Carbohydrate metabolism

Glycolysis is the process of converting glucose into pyruvate and generating small amounts of ATP (energy) and NADH (reducing power). It is a central pathway that produces important precursor metabolites: six-carbon compounds of glucose-6P and fructose-6P and three-carbon compounds of glycerone-P, glyceraldehyde-3P, glycerate-3P, phosphoenolpyruvate, and pyruvate. Acetyl-CoA, another important precursor metabolite, is produced by oxidative decarboxylation of pyruvate. When the enzyme genes of this pathway are examined in completely sequenced genomes, the reaction steps of three-carbon compounds from glycerone-P to pyruvate form a conserved core module, which is found in almost all organisms and which sometimes contains operon structures in bacterial genomes. Gluconeogenesis is a synthesis pathway of glucose from noncarbohydrate precursors. It is essentially a reversal of glycolysis with minor variations of alternative paths.

## Modules complete in this genome
  Glycolysis, core module involving three-carbon compounds (M00002)
  Gluconeogenesis, oxaloacetate => fructose-6P (M00003)
  Glycolysis (Embden-Meyerhof pathway), glucose => pyruvate (M00001)
  Pyruvate oxidation, pyruvate => acetyl-CoA (M00307)

## Related pathways
  Citrate cycle (TCA cycle); Pentose phosphate pathway; Starch and sucrose metabolism; Pyruvate metabolism; Propanoate metabolism
